Type II secretion/Type IV pili in Guyparkeria halophila sp2

Genome GCF_009734265.1 (Gammaproteobacteria); 17 of 27 orthologous groups present.

- FimT, Type IV pilus assembly protein FimT or FimU (COG4970): GM160_RS11880 (WP_269321146.1, 172 aa)
- GspE, Type II secretion system/type IV pilus assembly ATPase GspE/PulE/PilB (COG2804): GM160_RS01525 (WP_156227607.1, 565 aa), GM160_RS07595 (WP_136867710.1, 595 aa)
- GspF, Type II secretion system/type IV pilus membrane platform protein GspF/PulF/PilC (COG1459): GM160_RS01520 (WP_156227605.1, 410 aa)
- GspL, Type II secretion system/type IV pilus alignment protein GspL/PulL/PilM (COG4972): GM160_RS02180 (WP_197039190.1, 362 aa)
- GspM, Type II secretion system/type IV pilus alignment protein GspM/PulM/PilN (COG3166): GM160_RS02175 (WP_136867603.1, 195 aa)
- GspO, Type II secretion system/type IV prepilin peptidase GspO/PulO/PilD (COG1989): GM160_RS01515 (WP_156227603.1, 297 aa)
- ComE, Type II secretion system/DNA uptake membrane channel ComE/HofQ (COG4796): GM160_RS02160 (WP_197039188.1, 737 aa)
- PilO, Type II secretion system/type IV pilus alignment protein PilO (COG3167): GM160_RS02170 (WP_156227805.1, 206 aa)
- FimV, Type IV pilus assembly protein FimV (COG3170): GM160_RS00900 (WP_156227444.1, 2217 aa), GM160_RS06125 (WP_156573944.1, 792 aa)
- PilA, Type IV pilus major pilin PilA (COG4969): GM160_RS10520 (WP_136867377.1, 147 aa), GM160_RS10525 (WP_269321142.1, 136 aa)
- PilE, Type IV pilus minor pilin/pseudopilin PilE (COG4968): GM160_RS00525 (WP_156227340.1, 149 aa)
- PilF, Type IV pilus assembly pilotin PilF, contains TPR repeats (COG3063): GM160_RS00435 (WP_156227314.1, 259 aa)
- PilT, Type IV pilus retraction ATPase PilT/PilU (COG2805): GM160_RS09835 (WP_156574883.1, 349 aa)
- PilV, Type IV pilus minor pilin/pseudopilin PilV (COG4967): GM160_RS00550 (WP_156227350.1, 166 aa)
- PilW, Type IV pilus minor pilin/pseudopilin PilW (COG4966): GM160_RS00545 (WP_156227348.1, 363 aa)
- PilX, Type IV pilus assembly protein PilX (COG4726): GM160_RS00540 (WP_197039167.1, 163 aa)
- PilY1, Type IV pilus tip-associated adhesin PilY1 (COG3419): GM160_RS00535 (WP_156227344.1, 1042 aa)
Not found in this genome: EpsS (COG6003), GspC (COG3031), GspD (COG1450), GspN (COG6001), GspO (COG2165), GspS (COG6002), PulJ (COG4795), PilJ (COG6004), PilX2 (COG6006), PilY2 (COG6005)
